Polypeptide chain elongation in [Actinobacillus] rossii

Class: Protein biosynthesis. Proteins placed by automatic annotation (unreviewed entries).

Other members. Genes: efp (NCTC10801_01148, A0A380TRY9)
